Organism: Brassica rapa
Source: PlantRegMap (part 1 of 3)

Genes with the motif in their promoter (4147):
LOC103832929, LOC103866151, LOC103841070, LOC103841529, LOC103871146, LOC103869422, LOC103871932, LOC103846232, LOC103829139, LOC103830386, LOC103859286, LOC103841052, LOC103850586, LOC103862015, LOC103833414, TRNAG-GCC, LOC103828507, LOC103874739, LOC103873210, LOC103836686, LOC103832610, LOC103873919, LOC103833936, TRNAE-UUC, LOC103863708,
LOC103838059, LOC103847272, LOC103875164, LOC103837360, LOC103829890, LOC103872938, LOC103859616, LOC103840034, LOC103866875, LOC103874928, LOC103839109, LOC103856714, LOC103852481, LOC103835478, LOC103830738, LOC103827888, LOC103844062, LOC103873580, LOC103869744, LOC103853200, LOC103844465, LOC103874902, LOC103871642, LOC103863943, LOC103841338,
LOC103856830, LOC103846576, LOC103861040, LOC103866111, LOC103840535, LOC103832258, LOC103846740, LOC103831004, LOC103865457, LOC103872117, LOC103845826, LOC103864084, LOC103839075, LOC103842278, LOC103855636, LOC103865747, LOC103839958, LOC103861504, LOC103846915, LOC103871673, LOC103848997, LOC103829908, LOC103863191, LOC103865496, LOC103859878,
LOC103851819, LOC103844400, LOC103860716, LOC103843729, LOC103838946, LOC103856535, LOC103843500, LOC103854921, LOC103870888, LOC103860274, LOC103848209, LOC103836038, LOC103845807, TRNAG-UCC, LOC103841661, LOC103849936, LOC103856617, LOC103830329, LOC103843235, LOC103833681, LOC103849058, LOC103840922, LOC103851782, LOC103872183, LOC103851431,
LOC103871855, LOC103866713, LOC103842040, LOC103869113, LOC103853578, LOC103832970, LOC103847769, LOC103844012, LOC103845822, LOC103851790, LOC103858470, LOC103868496, LOC103873457, LOC103870253, LOC103849056, LOC103832873, LOC103846188, LOC103875084, LOC103845652, LOC103827625, LOC103873357, LOC103848553, LOC103875223, LOC103871895, LOC103844513,
LOC103860706, LOC103829941, LOC103860166, LOC103854654, LOC103868760, LOC103838349, LOC103830592, LOC103868153, LOC103830238, LOC103874045, LOC103868920, LOC103832189, LOC103870995, LOC103851212, LOC103856389, LOC103865542, LOC103864110, LOC103854118, LOC103850236, LOC103846417, LOC103828741, LOC103857765, LOC103845980, LOC103871122, LOC103870624,
LOC103848523, LOC103861980, LOC103854391, LOC103849243, LOC103859109, LOC103859335, LOC103859541, LOC103845888, LOC103836432, LOC103844958, LOC103858522, LOC103842092, LOC103868175, LOC103871060, LOC103845216, LOC103832342, LOC103845554, LOC103850815, LOC103873248, LOC103862885, LOC103848218, LOC103866115, LOC103832461, LOC103873639, LOC103841294,
LOC103839574, LOC103864677, LOC103869218, LOC103867183, LOC103858971, LOC103861113, LOC103829140, LOC103832368, LOC103831094, LOC103872617, LOC103861347, LOC103828517, LOC103851398, LOC103867765, LOC103864265, LOC103830281, LOC103852718, LOC103839041, LOC103830564, LOC103844448, LOC103870195, LOC103840772, LOC103870577, LOC103833399, LOC103846377,
LOC103854779, LOC103848014, LOC103860084, LOC103857575, LOC103839746, LOC103847069, LOC103829075, LOC103853469, LOC103842098, LOC103873368, LOC103841606, LOC103855701, LOC103851028, LOC103853857, LOC103854896, LOC103845252, LOC103833127, LOC103846607, LOC103871069, LOC103829876, LOC103863298, LOC103851069, LOC103834101, LOC103847922, LOC103857611,
LOC103867629, LOC103831160, LOC103832101, LOC103858145, LOC103834209, LOC103831049, LOC103832972, LOC103840391, LOC103863507, LOC103846824, LOC103870633, LOC103845817, LOC103861372, LOC103848884, LOC103835182, LOC103843916, LOC103859328, LOC103833684, LOC103841059, LOC103869167, LOC103843548, LOC103835372, LOC103835395, LOC103834622, LOC103847576,
LOC103851748, LOC103840809, LOC103863979, LOC103859047, LOC103843172, LOC103844080, TRNAS-UGA, LOC103838652, LOC103846085, LOC103855817, LOC103866964, LOC103849312, TRNASTOP-CUA, TRNAL-CAG, LOC103844551, LOC103870609, LOC103834505, LOC103843794, LOC103831067, LOC103850909, LOC103863757, LOC103872366, LOC103831380, LOC103836163, LOC103839239,
LOC103866394, LOC103874226, LOC103834533, LOC103843177, LOC103855742, LOC103852348, LOC103858756, LOC103856064, LOC103831927, LOC103875321, LOC103843264, LOC103869102, LOC103868645, LOC103865559, LOC103875021, LOC103867475, LOC103855198, LOC103845519, LOC103850153, LOC103851114, LOC103873407, LOC103870986, LOC103862181, LOC103873675, LOC103833322,
LOC103849783, LOC103859869, LOC103840228, LOC103857480, LOC103856369, LOC103835935, LOC103830088, LOC103840124, LOC103832611, LOC103843244, LOC103834183, LOC103829010, LOC103864842, LOC103837377, LOC103840482, LOC103842183, LOC103848569, LOC103875416, LOC103854963, LOC103851311, LOC103846688, LOC103836977, LOC103874830, LOC103843929, LOC103864160,
LOC103844595, LOC103842935, LOC103872332, LOC103831508, LOC103861048, LOC103853307, LOC103865201, LOC103864740, LOC103854450, LOC103829432, LOC103845590, LOC103851524, LOC103870262, LOC103842045, LOC103865072, LOC103866967, LOC103827604, LOC103867456, LOC103854489, LOC103841284, LOC103834291, LOC103844699, LOC103862126, LOC103848501, LOC103832539,
LOC103846873, LOC103859143, LOC103864119, LOC103852717, LOC103830761, LOC103862132, LOC103845985, LOC103830675, LOC103828577, LOC103836825, LOC103857002, LOC103851606, LOC103848457, LOC103863920, LOC103836782, LOC103832232, LOC103833420, LOC103848240, LOC103855542, LOC103854771, LOC103861003, LOC103863485, LOC103874540, LOC103870935, LOC103856305,
LOC103871858, LOC103858323, LOC103861510, LOC103849753, LOC103856835, LOC103836455, LOC103833522, LOC103850680, LOC103828948, LOC103839046, LOC103831211, LOC103870661, LOC103847483, LOC103843197, LOC103863883, LOC103863158, LOC103873188, LOC103867523, LOC103841081, LOC103860632, LOC103860126, LOC103874717, LOC103847168, LOC103851196, LOC103843914,
LOC103850158, LOC103854266, LOC103873754, LOC103853134, LOC103827790, LOC103858583, LOC103870662, LOC103847073, LOC103841319, LOC103862316, LOC103864750, LOC103853089, LOC103846904, LOC103870581, LOC103856264, LOC103845143, LOC103855685, LOC103835588, LOC103842177, LOC103844344, LOC103829989, LOC103838205, LOC103870053, LOC103860151, LOC103830590,
LOC103871742, LOC103871013, LOC103875290, LOC103846626, LOC103870083, LOC103859680, LOC103865678, LOC103855991, LOC103841977, LOC103836190, LOC103833312, LOC103851859, LOC103828814, LOC103867755, LOC103853641, LOC103828391, LOC103845572, LOC103835791, LOC103874901, LOC103840835, LOC103867039, LOC103845559, LOC103855478, LOC103854318, LOC103848131,
LOC103860932, LOC103844192, LOC103874455, LOC103868191, LOC103844404, LOC103858689, LOC103845327, LOC103830322, LOC103839324, LOC103849153, LOC103828827, LOC103875460, LOC103836400, LOC103843270, LOC103869820, LOC103830684, LOC103855090, LOC103864156, LOC103872580, LOC103851911, LOC103836051, LOC103868950, LOC103843274, LOC103875274, LOC103844962,
LOC103866847, LOC103842684, LOC103872261, LOC103865823, LOC103862351, LOC103853382, LOC103858120, LOC103854862, LOC103851602, LOC103833436, LOC103872637, LOC103858889, LOC103847201, LOC103835830, LOC103871292, LOC103836440, LOC103838227, LOC103830834, LOC103847121, LOC103867378, LOC103847325, LOC103850078, LOC103868442, LOC103828899, LOC103836893,
LOC103830370, LOC103864820, LOC103852223, LOC103856991, LOC103827857, LOC103853691, LOC103850934, LOC103847420, LOC103849809, LOC103839718, LOC103836609, LOC103852171, LOC103852204, LOC103834031, LOC103867038, LOC103837500, LOC103840845, LOC103852343, LOC103867752, LOC103844572, LOC103845461, LOC103859761, LOC103859914, LOC103829602, LOC103843588,
LOC103839928, LOC103836982, LOC103845815, LOC103847772, LOC103829098, LOC103827529, LOC103846289, LOC103859623, LOC103855977, LOC103843275, LOC103868330, LOC103871983, LOC103870819, LOC103857524, LOC103846782, LOC103832875, LOC103865165, LOC103873963, LOC103854805, LOC103867541, LOC103828434, LOC103842429, LOC103850681, LOC103829958, LOC103843862,
LOC103874967, LOC103831939, LOC103835639, LOC103858706, LOC103841157, LOC103870167, LOC103857222, LOC103874681, LOC103867846, LOC103859882, LOC103832723, LOC103828822, LOC103838959, LOC103847085, LOC103845623, LOC103828909, LOC103872811, LOC103831514, LOC103830492, LOC103855911, LOC103863270, LOC103844108, LOC103835304, LOC103828045, LOC103840841,
LOC103842640, LOC103835740, LOC103834955, LOC103828504, LOC103870447, LOC103853645, LOC103868789, LOC103858915, LOC103874992, LOC103843008, TRNAR-ACG, LOC103854469, LOC103874052, LOC103852792, LOC103847508, LOC103853211, LOC103862749, LOC103874976, LOC103852944, LOC103850396, LOC103834611, LOC103835480, LOC103847076, LOC103841080, TRNAP-UGG,
LOC103857754, LOC103830284, LOC103864141, LOC103870725, LOC103855637, LOC103856506, LOC103838262, LOC103856588, LOC103873711, LOC103867358, LOC103827751, LOC103870929, LOC103874836, LOC103834759, LOC103829164, LOC103873835, LOC103846835, LOC103840443, LOC103874034, LOC103844442, LOC103851131, LOC103849210, LOC103856623, LOC103863592, LOC103863807,
LOC103873002, LOC103865016, LOC103854788, LOC103842199, LOC103853337, LOC103838288, TRNAM-CAU, LOC103865481, LOC103834029, LOC103839505, LOC103834743, LOC103869567, LOC103847761, LOC103842690, LOC103845241, LOC103828873, LOC103856024, LOC103852711, LOC103872084, LOC103845944, LOC103869409, LOC103867060, LOC103843972, LOC103827626, LOC103864199,
LOC103871238, LOC103872014, LOC103828995, LOC103850560, LOC103861625, LOC103828928, LOC103848509, LOC103872937, LOC103862955, LOC103857885, LOC103858127, LOC103870966, LOC103856456, LOC103837014, LOC103853303, LOC103866863, LOC103829313, LOC103832065, LOC103845712, LOC103874041, LOC103867948, LOC103840970, LOC103866282, LOC103847982, LOC103836815,
LOC103848536, LOC103830447, LOC103845651, LOC103866935, LOC103866814, LOC103855704, LOC103853970, LOC103851870, LOC103859132, LOC103827900, LOC103858128, LOC103830093, LOC103865941, LOC103841437, LOC103851672, LOC103870427, LOC103867700, LOC103863100, LOC103874163, LOC103831697, LOC103837799, TRNAH-GUG, LOC103871291, LOC103845093, LOC103859198,
LOC103851798, LOC103857182, LOC103869362, LOC103867464, LOC103837214, LOC103869735, LOC103857200, LOC103869626, LOC103866999, LOC103872335, LOC103858550, LOC103849700, LOC103827938, LOC103868872, LOC103849640, LOC103848425, LOC103844947, LOC103861764, LOC103844459, LOC103866331, LOC103842167, LOC103859388, LOC103835420, LOC103869040, LOC103841557,
LOC103868630, LOC103834528, LOC103833325, LOC103835244, LOC103831150, LOC103858832, LOC103862498, LOC103840096, LOC103846034, LOC103828424, LOC103867729, LOC103850648, LOC103835946, LOC103863267, LOC103829841, LOC103837711, LOC103845869, LOC103837543, LOC103872434, TRNAG-CCC, LOC103855419, LOC103871507, LOC103846309, LOC103861246, LOC103861418,
LOC103828188, LOC103853587, LOC103861763, LOC103839735, LOC103871591, LOC103835771, LOC103871034, LOC103874917, LOC103858515, LOC103845849, LOC103848404, LOC103845632, LOC103845758, LOC103857775, LOC103873201, LOC103842651, LOC103845352, LOC103852053, LOC103871921, LOC103846294, LOC103846098, LOC103868921, LOC103840709, LOC103868567, LOC103846292,
LOC103832446, LOC103848448, LOC103848588, LOC103848842, LOC103869103, LOC103830124, LOC103831397, LOC103867537, LOC103848837, LOC103827634, LOC103862857, LOC103835101, LOC103856900, LOC103871311, LOC103872715, LOC103874756, LOC103873470, LOC103858885, LOC103853172, LOC103846579, LOC103833650, LOC103858331, LOC103842541, LOC103842323, LOC103859321,
LOC103861112, LOC103861915, LOC103834526, LOC103862001, LOC103834196, LOC103849768, LOC103828498, LOC103847371, LOC103837310, LOC103865484, LOC103832527, LOC103833388, LOC103831677, LOC103860174, LOC103851725, LOC103865352, LOC103862644, LOC103874628, LOC103846648, LOC103855136, LOC103865580, LOC103829828, LOC103835629, LOC103828113, LOC103837695,
LOC103838487, LOC103836697, LOC103837852, LOC103868741, LOC103850318, LOC103863868, LOC103835558, LOC103836739, LOC103840969, LOC103844177, LOC103874990, LOC103842676, LOC103841919, LOC103839501, LOC103850130, LOC103849775, LOC103845278, LOC103843209, LOC103849830, LOC103838394, LOC103870511, LOC103847290, LOC103841053, TRNAY-GUA, LOC103850679,
LOC103844828, LOC103852050, LOC103830373, LOC103830144, LOC103874392, LOC103841656, LOC103863348, LOC103846520, LOC103835288, LOC103845065, LOC103833433, LOC103844368, LOC103841160, LOC103838620, LOC103856142, LOC103859809, LOC103865588, LOC103854633, LOC103847595, LOC103853782, LOC103867665, LOC103828757, LOC103873224, LOC103840678, LOC103865376,
LOC103835316, LOC103859212, LOC103864118, LOC103849425, LOC103833392, LOC103839067, LOC103835923, LOC103873935, LOC103831116, LOC103868731, LOC103827598, LOC103874464, LOC103840088, LOC103844401, LOC103845462, LOC103835874, LOC103834625, LOC103862925, LOC103829454, LOC103841269, LOC103843672, LOC103858926, LOC103861294, LOC103853737, LOC103853551,
LOC103874576, LOC103861775, LOC103843204, LOC103831576, LOC103842707, LOC103842276, LOC103848983, LOC103828837, LOC103845524, LOC103831053, LOC103833616, LOC103869408, LOC103828729, LOC103871666, LOC103847241, LOC103835303, LOC103853276, LOC103830154, LOC103855656, LOC103832497, LOC103842904, LOC103858263, LOC103850138, LOC103829119, LOC103874599,
LOC103867114, LOC103833299, LOC103851301, LOC103864270, LOC103837667, LOC103871646, LOC103841233, LOC103834666, LOC103836490, LOC103868110, LOC103838043, LOC103841148, LOC103843692, LOC103874174, LOC103861382, LOC103866788, LOC103859101, LOC103837129, TRNAK-UUU, LOC103870353, LOC103843591, LOC103843738, LOC103854560, LOC103865589, LOC103830351,
LOC103842129, LOC103834656, LOC103830808, LOC103847162, LOC103872134, LOC103830805, LOC103856530, LOC103872315, LOC103832398, LOC103869427, LOC103830172, LOC103829545, LOC103872090, LOC103855620, LOC103828269, LOC103847980, LOC103831399, LOC103834204, LOC103875454, LOC103869515, LOC103847190, LOC103852974, LOC103865282, LOC103864717, LOC103875197,
LOC103831906, LOC103845582, LOC103835398, LOC103850620, LOC103858584, LOC103865315, LOC103865681, LOC103870835, LOC103871367, LOC103834473, LOC103856576, LOC103849298, LOC103868152, LOC103862879, LOC103848074, LOC103874799, LOC103860464, LOC103829480, LOC103852968, LOC103840654, LOC103870619, LOC103829116, LOC103858504, LOC103862412, LOC103851547,
LOC103832234, LOC103832772, LOC103831737, LOC103850862, TRNAT-AGU, LOC103839702, LOC103871488, LOC103868608, LOC103843783, LOC103830331, LOC103836944, LOC103848773, LOC103845215, LOC103858979, LOC103871455, LOC103850585, LOC103845221, LOC103866643, LOC103847475, LOC103858114, LOC103852625, LOC103853345, LOC103845310, LOC103843518, LOC103831877,
LOC103828455, LOC103839201, LOC103856715, LOC103841159, LOC103856723, LOC103850439, LOC103839770, LOC103865503, LOC103864153, LOC103859679, LOC103869330, LOC103831481, LOC103848504, LOC103849612, LOC103866117, LOC103828147, LOC103865949, LOC103865310, LOC103852254, LOC103863974, LOC103868671, LOC103860617, LOC103873509, LOC103862549, LOC103846437,
LOC103833737, LOC103834700, LOC103834207, LOC103871190, LOC103871070, LOC103874134, LOC103846975, LOC103836634, TRNAL-UAA, LOC103869446, LOC103847424, LOC103853227, LOC103856291, LOC103870493, LOC103850015, LOC103846136, LOC103848830, LOC103836755, LOC103862233, LOC103832279, LOC103853367, LOC103862729, LOC103860764, LOC103849178, LOC103848867,
LOC103851314, LOC103849102, LOC103870095, LOC103842981, LOC103872591, LOC103839520, LOC103851724, LOC103830857, LOC103831013, LOC103871371, LOC103843519, LOC103835020, LOC103873452, LOC103867395, LOC103858908, LOC103851018, LOC103863315, LOC103857869, LOC103851295, LOC103870528, LOC103867845, LOC103870072, LOC103860557, LOC103834853, LOC103844756,
LOC103861535, LOC103873727, LOC103843752, LOC103850932, LOC103845049, LOC103834156, LOC103853083, LOC103865156, LOC103874350, LOC103860154, LOC103858138, LOC103837897, LOC103831153, LOC103833220, LOC103848993, LOC103864853, LOC103848748, LOC103868869, LOC103832347, LOC103833203, LOC103831542, LOC103834128, LOC103835796, LOC103855135, LOC103848644,
LOC103863878, LOC103831683, LOC103848811, LOC103828900, LOC103845916, LOC103830974, LOC103834547, LOC103859085, LOC103832815, LOC103870877, LOC103840616, LOC103846584, LOC103848710, LOC103852899, LOC103838294, LOC103873751, LOC103852982, LOC103831638, LOC103834789, LOC103840428, LOC103873906, LOC103844845, LOC103843343, LOC103872129, LOC103845836,
LOC103867391, LOC103863478, LOC103838812, LOC103868951, LOC103872126, TRNAQ-CUG, LOC103860909, LOC103855818, LOC103873158, LOC103847911, LOC103868550, LOC103860427, LOC103852690, LOC103872364, LOC103872455, LOC103874443, LOC103833667, LOC103861149, LOC103846105, LOC103844642, LOC103866241, LOC103851508, LOC103864336, LOC103875095, LOC103856461,
LOC103854859, LOC103871805, LOC103840480, LOC103836892, LOC103838305, LOC103869122, LOC103828635, LOC103859437, LOC103834517, LOC103859570, LOC103844048, LOC103862771, LOC103863997, LOC103839051, LOC103837597, LOC103852014, LOC103861118, LOC103873674, LOC103870457, LOC103873170, LOC103841170, LOC103838559, LOC103868792, LOC103874987, LOC103835171,
LOC103831756, LOC103855405, LOC103850436, LOC103860458, LOC103861410, LOC103842852, LOC103848152, LOC103845848, LOC103858508, LOC103829143, LOC103844198, LOC103854519, LOC103859414, LOC103831112, LOC103844901, LOC103838385, LOC103839174, LOC103845370, LOC103873628, LOC103833521, LOC103856624, LOC103859418, LOC103869072, LOC103828945, LOC103864267,
LOC103855162, LOC103847337, LOC103866402, LOC103829527, LOC103870666, LOC103874445, LOC103870955, LOC103836703, LOC103840977, LOC103870348, LOC103861568, LOC103859294, LOC103870294, LOC103842471, LOC103854671, LOC103851332, LOC103855445, LOC103866822, LOC103833886, LOC103873046, LOC103865085, LOC103852848, LOC103866694, LOC103872921, LOC103868279,
LOC103873295, LOC103860386, LOC103868237, LOC103873325, LOC103867759, LOC103863017, LOC103841285, LOC103837876, LOC103842487, LOC103852111, LOC103859808, LOC103870976, LOC103870600, LOC103840472, LOC103859287, LOC103841469, LOC103871139, LOC103869424, LOC103866373, LOC103836101, LOC103832457, LOC103830832, LOC103844258, LOC103869485, LOC103836284,
LOC103853498, LOC103845831, LOC103851882, LOC103875117, LOC103843819, LOC103853334, LOC103829825, LOC103854203, LOC103852569, LOC103843768, LOC103858892, LOC103841057, LOC103873887, LOC103828784, LOC103849829, LOC103865045, LOC103830582, LOC103829024, LOC103870739, LOC103841647, LOC103874339, LOC103833905, LOC103861619, LOC103831532, LOC103854672,
LOC103867702, LOC103855435, LOC103846524, LOC103855988, LOC103843464, LOC103867912, LOC103837608, LOC103870544, TRNAW-CCA, LOC103848059, LOC103868220, LOC103832762, LOC103874338, LOC103859410, LOC103835917, LOC103837051, LOC103846022, LOC103828930, LOC103865027, LOC103865428, LOC103861744, LOC103830397, LOC103872190, LOC103841426, LOC103862717,
LOC103857473, LOC103848722, LOC103838164, LOC103829270, TRNAV-GAC, LOC103847090, LOC103874033, LOC103838210, LOC103864563, LOC103873231, LOC103867495, LOC103862407, LOC103870448, LOC103850808, LOC103859664, LOC103859254, LOC103844776, LOC103838203, LOC103838853, LOC103828051, LOC103847880, LOC103837186, LOC103867588, LOC103842514, LOC103859327,
LOC103847409, LOC103847488, LOC103871813, LOC103828059, LOC103869077, LOC103865754, LOC103835057, LOC103868190, LOC103850931, LOC103849864, LOC103847662, LOC103867529, LOC103837717, LOC103866981, LOC103848571, LOC103846757, LOC103842374, LOC103829004, LOC103841652, LOC103828343, LOC103847442, LOC103872613, LOC103855944, LOC103852275, LOC103834158,
LOC103863420, LOC103831740, LOC103856586, LOC103831134, LOC103873815, LOC103865010, LOC103864885, LOC103846076, LOC103841121, LOC103858306, LOC103837476, LOC103854496, LOC103863880, LOC103872306, LOC103838212, LOC103843684, LOC103831658, LOC103832884, LOC103856511, LOC103868637, LOC103869564, LOC103864807, LOC103832354, LOC103842049, LOC103845891

Regulon: LOC103845835 targets
